One subsystem of EMBL GEMs Polynucleobacter asymbioticus QLW P1DMWA 1, a genome-scale metabolic model of Polynucleobacter asymbioticus QLW P1DMWA 1: 104 reactions and 41 genes.
The model file names no subsystems; reactions are grouped by the subsystem or pathway that their identifiers have in BiGG, VMH, KEGG or MetaCyc, so a group may be only a fragment of its pathway.

- 2-dodecanoyl-sn-glycerol 3-phosphate [periplasm] => 2-dodecanoyl-sn-glycerol 3-phosphate [cytosol]. 2-Acyl-sn-glycero-3-phosphatidate (n-C12:0) transporter via facilitated diffusion (periplasm), encoded by WP_011902759.1.
- 2-tetradecanoyl-sn-glycerol 3-phosphate [periplasm] => 2-tetradecanoyl-sn-glycerol 3-phosphate [cytosol]. 2-Acyl-sn-glycero-3-phosphatidate (n-C14:0) transporter via facilitated diffusion (periplasm), encoded by WP_011902759.1.
- 2-tetradec-7-enoyl-sn-glycerol 3-phosphate [periplasm] => 2-tetradec-7-enoyl-sn-glycerol 3-phosphate [cytosol]. 2-Acyl-sn-glycero-3-phosphatidate (n-C14:1) transporter via facilitated diffusion (periplasm), encoded by WP_011902759.1.
- 2-hexadecanoyl-sn-glycerol 3-phosphate [periplasm] => 2-hexadecanoyl-sn-glycerol 3-phosphate [cytosol]. 2-Acyl-sn-glycero-3-phosphatidate (n-C16:0) transporter via facilitated diffusion (periplasm), encoded by WP_011902759.1.
- 2-hexadec-9-enoyl-sn-glycerol 3-phosphate [periplasm] => 2-hexadec-9-enoyl-sn-glycerol 3-phosphate [cytosol]. 2-Acyl-sn-glycero-3-phosphatidate (n-C16:1) transporter via facilitated diffusion (periplasm), encoded by WP_011902759.1.
- 2-octadecanoyl-sn-glycerol 3-phosphate [periplasm] => 2-octadecanoyl-sn-glycerol 3-phosphate [cytosol]. 2-Acyl-sn-glycero-3-phosphatidate (n-C18:0) transporter via facilitated diffusion (periplasm), encoded by WP_011902759.1.
- 2-Acyl-sn-glycero-3-phosphoethanolamine (n-C12:0) [periplasm] => 2-Acyl-sn-glycero-3-phosphoethanolamine (n-C12:0) [cytosol]. 2-Acyl-sn-glycero-3-phosphoethanolamine (n-C12:0) transporter via facilitated diffusion (periplasm), encoded by WP_011902759.1.
- 2-Acyl-sn-glycero-3-phosphoethanolamine (n-C14:0) [periplasm] => 2-Acyl-sn-glycero-3-phosphoethanolamine (n-C14:0) [cytosol]. 2-Acyl-sn-glycero-3-phosphoethanolamine (n-C14:0) transporter via facilitated diffusion (periplasm), encoded by WP_011902759.1.
- 2-Acyl-sn-glycero-3-phosphoethanolamine (n-C14:1) [periplasm] => 2-Acyl-sn-glycero-3-phosphoethanolamine (n-C14:1) [cytosol]. 2-Acyl-sn-glycero-3-phosphoethanolamine (n-C14:1) transporter via facilitated diffusion (periplasm), encoded by WP_011902759.1.
- 2-Acyl-sn-glycero-3-phosphoethanolamine (n-C16:0) [periplasm] => 2-Acyl-sn-glycero-3-phosphoethanolamine (n-C16:0) [cytosol]. 2-Acyl-sn-glycero-3-phosphoethanolamine (n-C16:0) transporter via facilitated diffusion (periplasm), encoded by WP_011902759.1.
- 2-Acyl-sn-glycero-3-phosphoethanolamine (n-C16:1) [periplasm] => 2-Acyl-sn-glycero-3-phosphoethanolamine (n-C16:1) [cytosol]. 2-Acyl-sn-glycero-3-phosphoethanolamine (n-C16:1) transporter via facilitated diffusion (periplasm), encoded by WP_011902759.1.
- 2-Acyl-sn-glycero-3-phosphoethanolamine (n-C18:0) [periplasm] => 2-Acyl-sn-glycero-3-phosphoethanolamine (n-C18:0) [cytosol]. 2-Acyl-sn-glycero-3-phosphoethanolamine (n-C18:0) transporter via facilitated diffusion (periplasm), encoded by WP_011902759.1.
- 2-Acyl-sn-glycero-3-phosphoethanolamine (n-C18:1) [periplasm] => 2-Acyl-sn-glycero-3-phosphoethanolamine (n-C18:1) [cytosol]. 2-Acyl-sn-glycero-3-phosphoethanolamine (n-C18:1) transporter via facilitated diffusion (periplasm), encoded by WP_011902759.1.
- 2-Acyl-sn-glycero-3-phosphoglycerol (n-C12:0) [periplasm] => 2-Acyl-sn-glycero-3-phosphoglycerol (n-C12:0) [cytosol]. 2-Acyl-sn-glycero-3-phosphoglycerol (n-C12:0) transporter via facilitated diffusion (periplasm), encoded by WP_011902759.1.
- 2-Acyl-sn-glycero-3-phosphoglycerol (n-C14:0) [periplasm] => 2-Acyl-sn-glycero-3-phosphoglycerol (n-C14:0) [cytosol]. 2-Acyl-sn-glycero-3-phosphoglycerol (n-C14:0) transporter via facilitated diffusion (periplasm), encoded by WP_011902759.1.
- 2-Acyl-sn-glycero-3-phosphoglycerol (n-C16:0) [periplasm] => 2-Acyl-sn-glycero-3-phosphoglycerol (n-C16:0) [cytosol]. 2-Acyl-sn-glycero-3-phosphoglycerol (n-C16:0) transporter via facilitated diffusion (periplasm), encoded by WP_011902759.1.
- 2-Acyl-sn-glycero-3-phosphoglycerol (n-C16:1) [periplasm] => 2-Acyl-sn-glycero-3-phosphoglycerol (n-C16:1) [cytosol]. 2-Acyl-sn-glycero-3-phosphoglycerol (n-C16:1) transporter via facilitated diffusion (periplasm), encoded by WP_011902759.1.
- 2-Acyl-sn-glycero-3-phosphoglycerol (n-C18:1) [periplasm] => 2-Acyl-sn-glycero-3-phosphoglycerol (n-C18:1) [cytosol]. 2-Acyl-sn-glycero-3-phosphoglycerol (n-C18:1) transporter via facilitated diffusion (periplasm), encoded by WP_011902759.1.
- H+ [periplasm] + 3-Oxoadipate [periplasm] <=> H+ [cytosol] + 3-Oxoadipate [cytosol]. 3OXOADPt LPAREN pp RPAREN, encoded by WP_011903501.1.
- H+ [periplasm] + 4-Hydroxyphenylacetate [periplasm] => H+ [cytosol] + 4-Hydroxyphenylacetate [cytosol]. 4 hydroxyphenylacetate transport in via proton symport periplasm, encoded by WP_011903472.1.
- Acetate [periplasm] + H+ [periplasm] <=> Acetate [cytosol] + H+ [cytosol]. Acetate reversible transport via proton symport (periplasm), encoded by WP_011903868.1.
- Acetate [periplasm] + Sodium [periplasm] <=> Acetate [cytosol] + Sodium [cytosol]. Na+/Acetate symport (periplasm), encoded by WP_011902380.1.
- 2-Oxoglutarate [periplasm] + H+ [periplasm] <=> 2-Oxoglutarate [cytosol] + H+ [cytosol]. 2-oxoglutarate reversible transport via symport (periplasm), encoded by WP_011903398.1 or WP_011903501.1 or WP_011903685.1.
- L-Asparagine [periplasm] + H+ [periplasm] <=> L-Asparagine [cytosol] + H+ [cytosol]. L-asparagine reversible transport via proton symport (periplasm), no gene assigned.
- Arsenite [cytosol] + Sodium [periplasm] => Sodium [cytosol] + Arsenite [periplasm]. Arsenite transporter via sodium antiport (periplasm), encoded by WP_011903415.1.
- ATP [cytosol] + H2O [cytosol] + L-Aspartate [periplasm] => ADP [cytosol] + L-Aspartate [cytosol] + H+ [cytosol] + Phosphate [cytosol]. L-aspartate transport via ABC system (periplasm) (EC 3.6.3.21), encoded by WP_011902828.1 and WP_011902829.1 and WP_011902830.1 and WP_011902831.1.
- L-Aspartate [periplasm] + 2 H+ [periplasm] => L-Aspartate [cytosol] + 2 H+ [cytosol]. Aspartate transport via proton symport (2 H) (periplasm), encoded by WP_011903868.1.
- L-Aspartate [periplasm] + H+ [periplasm] => L-Aspartate [cytosol] + H+ [cytosol]. L-aspartate transport in via proton symport (periplasm), encoded by WP_011903581.1.
- H+ [periplasm] + Benzoate [periplasm] => H+ [cytosol] + Benzoate [cytosol]. Benzoate transport in via proton symport (periplasm), encoded by WP_011903868.1.
- Citrate [periplasm] + H+ [periplasm] => Citrate [cytosol] + H+ [cytosol]. CITt kt, encoded by WP_011903499.1.
- L-Carnitine [periplasm] + H+ [periplasm] <=> L-Carnitine [cytosol] + H+ [cytosol]. L-carnitine outward transport (H+ antiport), encoded by WP_011901977.1 or WP_011903398.1.
- D-Alanine [periplasm] + H+ [periplasm] => D-Alanine [cytosol] + H+ [cytosol]. D-alanine transport in via proton symport (periplasm), no gene assigned.
- GTP [cytosol] + H2O [cytosol] + Fe3+ [periplasm] => Fe3+ [cytosol] + GDP [cytosol] + H+ [cytosol] + Phosphate [cytosol]. Iron (III) transport via ABC system (GTP) (periplasm), encoded by WP_011902252.1.
- Formamide [cytosol] <=> Formamide [periplasm]. Formamide transport, no gene assigned.
- Fumarate [periplasm] + 2 H+ [periplasm] => Fumarate [cytosol] + 2 H+ [cytosol]. Fumarate transport via proton symport (2 H) (periplasm), encoded by WP_011903868.1.
- D-Glucuronate [periplasm] + H+ [periplasm] <=> D-Glucuronate [cytosol] + H+ [cytosol]. D-glucuronate transport via proton symport, reversible (periplasm), encoded by WP_011902436.1.
- ATP [cytosol] + H2O [cytosol] + L-Glutamate [periplasm] => ADP [cytosol] + L-Glutamate [cytosol] + H+ [cytosol] + Phosphate [cytosol]. L-glutamate transport via ABC system (periplasm) (EC 3.6.3.21), encoded by WP_011902828.1 and WP_011902829.1 and WP_011902830.1 and WP_011902831.1.
- L-Glutamate [periplasm] + H+ [periplasm] <=> L-Glutamate [cytosol] + H+ [cytosol]. L-glutamate transport via proton symport, reversible (periplasm), encoded by WP_011903581.1.
- Phosphate [cytosol] + Glycerol 3-phosphate [periplasm] => Glycerol 3-phosphate [cytosol] + Phosphate [periplasm]. Glycerol-3-phosphate : phosphate antiporter (periplasm), no gene assigned.
- Glycolate [periplasm] + H+ [periplasm] <=> Glycolate [cytosol] + H+ [cytosol]. Glycolate transport via proton symport, reversible (periplasm), no gene assigned.
- Glycolate [periplasm] + Sodium [periplasm] => Glycolate [cytosol] + Sodium [cytosol]. Glycolate transport via sodium symport (periplasm), encoded by WP_011902380.1.
- Glycerol [cytosol] <=> Glycerol [periplasm]. Glycerol transport via channel (periplasm), spontaneous (no gene).
- H2O [periplasm] <=> H2O [cytosol]. H2O transport via diffusion (periplasm), spontaneous (no gene).
- ATP [cytosol] + H2O [cytosol] + L-Isoleucine [periplasm] => ADP [cytosol] + H+ [cytosol] + L-Isoleucine [cytosol] + Phosphate [cytosol]. L-isoleucine transport via ABC system (periplasm), encoded by (WP_011901858.1 and WP_011902201.1 and WP_011902203.1 and WP_011903386.1 and WP_048812205.1) or (WP_011902203.1 and WP_011903564.1 and WP_011903565.1 and WP_011903566.1 and WP_048812027.1).
- ATP [cytosol] + H2O [cytosol] + KDO(2)-lipid IV(A) [cytosol] => ADP [cytosol] + H+ [cytosol] + Phosphate [cytosol] + KDO(2)-lipid IV(A) [periplasm]. KDO(2)-lipid IV A transport via ABC system (periplasm), encoded by WP_011902453.1 or WP_011902515.1.
- ATP [cytosol] + H2O [cytosol] + L-Leucine [periplasm] => ADP [cytosol] + H+ [cytosol] + L-Leucine [cytosol] + Phosphate [cytosol]. L-leucine transport via ABC system (periplasm), encoded by (WP_011901858.1 and WP_011902201.1 and WP_011902203.1 and WP_011903386.1 and WP_048812205.1) or (WP_011902203.1 and WP_011903564.1 and WP_011903565.1 and WP_011903566.1 and WP_048812027.1).
- H+ [periplasm] + L-Leucine [periplasm] <=> H+ [cytosol] + L-Leucine [cytosol]. L-leucine reversible transport via proton symport (periplasm), no gene assigned.
- 2 H+ [periplasm] + D-Malate [periplasm] => 2 H+ [cytosol] + D-Malate [cytosol]. D-Malate transport via proton symport (2 H) (periplasm), encoded by WP_011903868.1.
- 2 H+ [periplasm] + L-Malate [periplasm] => 2 H+ [cytosol] + L-Malate [cytosol]. Malate transport via proton symport (2 H) (periplasm), encoded by WP_011903868.1.
- ATP [cytosol] + H2O [cytosol] + Nitrate [periplasm] => ADP [cytosol] + H+ [cytosol] + Nitrate [cytosol] + Phosphate [cytosol]. Nitrate transport via ABC system (periplasm) (EC 3.6.3.26), encoded by WP_011902836.1 and WP_011902838.1 and WP_011902840.1.
- 2 H+ [periplasm] + Oxaloacetate [periplasm] => 2 H+ [cytosol] + Oxaloacetate [cytosol]. Oxaloacetate transport via proton symport 2 H  periplasm, encoded by WP_011903868.1.
- 2 H+ [periplasm] + Orotate [periplasm] => 2 H+ [cytosol] + Orotate [cytosol]. Orotate transport via proton symport (2 H) (periplasm), encoded by WP_011903868.1.
- ATP [cytosol] + H2O [cytosol] + 1,2-didodecanoyl-sn-glycerol 3-phosphate [cytosol] => ADP [cytosol] + H+ [cytosol] + Phosphate [cytosol] + 1,2-didodecanoyl-sn-glycerol 3-phosphate [periplasm]. Phosphatidate transport via ABC system (n-C12:0, periplasm), encoded by WP_011902453.1 or WP_011902515.1.
- ATP [cytosol] + H2O [cytosol] + 1,2-ditetradecanoyl-sn-glycerol 3-phosphate [cytosol] => ADP [cytosol] + H+ [cytosol] + Phosphate [cytosol] + 1,2-ditetradecanoyl-sn-glycerol 3-phosphate [periplasm]. Phosphatidate transport via ABC system (n-C14:0, periplasm), encoded by WP_011902453.1 or WP_011902515.1.
- ATP [cytosol] + H2O [cytosol] + 1,2-ditetradec-7-enoyl-sn-glycerol 3-phosphate [cytosol] => ADP [cytosol] + H+ [cytosol] + Phosphate [cytosol] + 1,2-ditetradec-7-enoyl-sn-glycerol 3-phosphate [periplasm]. Phosphatidate transport via ABC system (n-C14:1, periplasm), encoded by WP_011902453.1 or WP_011902515.1.
- ATP [cytosol] + H2O [cytosol] + 1,2-dihexadecanoyl-sn-glycerol 3-phosphate [cytosol] => ADP [cytosol] + H+ [cytosol] + Phosphate [cytosol] + 1,2-dihexadecanoyl-sn-glycerol 3-phosphate [periplasm]. Phosphatidate transport via ABC system (n-C16:0, periplasm), encoded by WP_011902453.1 or WP_011902515.1.
- ATP [cytosol] + H2O [cytosol] + 1,2-dihexadec-9-enoyl-sn-glycerol 3-phosphate [cytosol] => ADP [cytosol] + H+ [cytosol] + Phosphate [cytosol] + 1,2-dihexadec-9-enoyl-sn-glycerol 3-phosphate [periplasm]. Phosphatidate transport via ABC system (n-C16:1, periplasm), encoded by WP_011902453.1 or WP_011902515.1.
- ATP [cytosol] + H2O [cytosol] + 1,2-dioctadecanoyl-sn-glycerol 3-phosphate [cytosol] => ADP [cytosol] + H+ [cytosol] + Phosphate [cytosol] + 1,2-dioctadecanoyl-sn-glycerol 3-phosphate [periplasm]. Phosphatidate transport via ABC system (n-C18:0, periplasm), encoded by WP_011902453.1 or WP_011902515.1.
- ATP [cytosol] + H2O [cytosol] + 1,2-dioctadec-11-enoyl-sn-glycerol 3-phosphate [cytosol] => ADP [cytosol] + H+ [cytosol] + Phosphate [cytosol] + 1,2-dioctadec-11-enoyl-sn-glycerol 3-phosphate [periplasm]. Phosphatidate transport via ABC system (n-C18:1, periplasm), encoded by WP_011902453.1 or WP_011902515.1.
- Sodium [periplasm] + Phenylacetic acid [periplasm] <=> Sodium [cytosol] + Phenylacetic acid [cytosol]. Phenylacetic acid transport via sodium symport MSF, encoded by WP_011902380.1.
- ATP [cytosol] + H2O [cytosol] + Phosphatidylethanolamine (didodecanoyl, n-C12:0) [cytosol] => ADP [cytosol] + H+ [cytosol] + Phosphate [cytosol] + Phosphatidylethanolamine (didodecanoyl, n-C12:0) [periplasm]. Phosphatidylethanolamine transport via ABC system (n-C12:0, periplasm), encoded by WP_011902453.1 or WP_011902515.1.
- ATP [cytosol] + H2O [cytosol] + Phosphatidylethanolamine (ditetradecanoyl, n-C14:0) [cytosol] => ADP [cytosol] + H+ [cytosol] + Phosphate [cytosol] + Phosphatidylethanolamine (ditetradecanoyl, n-C14:0) [periplasm]. Phosphatidylethanolamine transport via ABC system (n-C14:0, periplasm), encoded by WP_011902453.1 or WP_011902515.1.
- ATP [cytosol] + H2O [cytosol] + Phosphatidylethanolamine (ditetradec-7-enoyl, n-C14:1) [cytosol] => ADP [cytosol] + H+ [cytosol] + Phosphate [cytosol] + Phosphatidylethanolamine (ditetradec-7-enoyl, n-C14:1) [periplasm]. Phosphatidylethanolamine transport via ABC system (n-C14:1, periplasm), encoded by WP_011902453.1 or WP_011902515.1.
- ATP [cytosol] + H2O [cytosol] + Phosphatidylethanolamine (dihexadecanoyl, n-C16:0) [cytosol] => ADP [cytosol] + H+ [cytosol] + Phosphate [cytosol] + Phosphatidylethanolamine (dihexadecanoyl, n-C16:0) [periplasm]. Phosphatidylethanolamine transport via ABC system (n-C16:0, periplasm), encoded by WP_011902453.1 or WP_011902515.1.
- ATP [cytosol] + H2O [cytosol] + Phosphatidylethanolamine (dihexadec-9enoyl, n-C16:1) [cytosol] => ADP [cytosol] + H+ [cytosol] + Phosphate [cytosol] + Phosphatidylethanolamine (dihexadec-9enoyl, n-C16:1) [periplasm]. Phosphatidylethanolamine transport via ABC system (n-C16:1, periplasm), encoded by WP_011902453.1 or WP_011902515.1.
- ATP [cytosol] + H2O [cytosol] + Phosphatidylethanolamine (dioctadecanoyl, n-C18:0) [cytosol] => ADP [cytosol] + H+ [cytosol] + Phosphate [cytosol] + Phosphatidylethanolamine (dioctadecanoyl, n-C18:0) [periplasm]. Phosphatidylethanolamine transport via ABC system (n-C18:0, periplasm), encoded by WP_011902453.1 or WP_011902515.1.
- ATP [cytosol] + H2O [cytosol] + Phosphatidylethanolamine (dioctadec-11-enoyl, n-C18:1) [cytosol] => ADP [cytosol] + H+ [cytosol] + Phosphate [cytosol] + Phosphatidylethanolamine (dioctadec-11-enoyl, n-C18:1) [periplasm]. Phosphatidylethanolamine transport via ABC system (n-C18:1, periplasm), encoded by WP_011902453.1 or WP_011902515.1.
- ATP [cytosol] + H2O [cytosol] + Phosphatidylglycerol (didodecanoyl, n-C12:0) [cytosol] => ADP [cytosol] + H+ [cytosol] + Phosphate [cytosol] + Phosphatidylglycerol (didodecanoyl, n-C12:0) [periplasm]. Phosphatidylglycerol transport via ABC system (n-C12:0, periplasm), encoded by WP_011902453.1 or WP_011902515.1.
- ATP [cytosol] + H2O [cytosol] + Phosphatidylglycerol (ditetradecanoyl, n-C14:0) [cytosol] => ADP [cytosol] + H+ [cytosol] + Phosphate [cytosol] + Phosphatidylglycerol (ditetradecanoyl, n-C14:0) [periplasm]. Phosphatidylglycerol transport via ABC system (n-C14:0, periplasm), encoded by WP_011902453.1 or WP_011902515.1.
- ATP [cytosol] + H2O [cytosol] + Phosphatidylglycerol (ditetradec-7-enoyl, n-C14:1) [cytosol] => ADP [cytosol] + H+ [cytosol] + Phosphate [cytosol] + Phosphatidylglycerol (ditetradec-7-enoyl, n-C14:1) [periplasm]. Phosphatidylglycerol transport via ABC system (n-C14:1, periplasm), encoded by WP_011902453.1 or WP_011902515.1.
- ATP [cytosol] + H2O [cytosol] + Phosphatidylglycerol (dihexadecanoyl, n-C16:0) [cytosol] => ADP [cytosol] + H+ [cytosol] + Phosphate [cytosol] + Phosphatidylglycerol (dihexadecanoyl, n-C16:0) [periplasm]. Phosphatidylglycerol transport via ABC system (n-C16:0, periplasm), encoded by WP_011902453.1 or WP_011902515.1.
- ATP [cytosol] + H2O [cytosol] + Phosphatidylglycerol (dihexadec-9-enoyl, n-C16:1) [cytosol] => ADP [cytosol] + H+ [cytosol] + Phosphate [cytosol] + Phosphatidylglycerol (dihexadec-9-enoyl, n-C16:1) [periplasm]. Phosphatidylglycerol transport via ABC system (n-C16:1, periplasm), encoded by WP_011902453.1 or WP_011902515.1.
- ATP [cytosol] + H2O [cytosol] + Phosphatidylglycerol (dioctadecanoyl, n-C18:0) [cytosol] => ADP [cytosol] + H+ [cytosol] + Phosphate [cytosol] + Phosphatidylglycerol (dioctadecanoyl, n-C18:0) [periplasm]. Phosphatidylglycerol transport via ABC system (n-C18:0, periplasm), encoded by WP_011902453.1 or WP_011902515.1.
- ATP [cytosol] + H2O [cytosol] + Phosphatidylglycerol (dioctadec-11-enoyl, n-C18:1) [cytosol] => ADP [cytosol] + H+ [cytosol] + Phosphate [cytosol] + Phosphatidylglycerol (dioctadec-11-enoyl, n-C18:1) [periplasm]. Phosphatidylglycerol transport via ABC system (n-C18:1, periplasm), encoded by WP_011902453.1 or WP_011902515.1.
- ATP [cytosol] + H2O [cytosol] + Phosphatidylglycerophosphate (didodecanoyl, n-C12:0) [cytosol] => ADP [cytosol] + H+ [cytosol] + Phosphate [cytosol] + Phosphatidylglycerophosphate (didodecanoyl, n-C12:0) [periplasm]. Phosphatidylglycerophosphate transport via ABC system (n-C12:0, periplasm), encoded by WP_011902453.1 or WP_011902515.1.
- ATP [cytosol] + H2O [cytosol] + Phosphatidylglycerophosphate (ditetradecanoyl, n-C14:0) [cytosol] => ADP [cytosol] + H+ [cytosol] + Phosphate [cytosol] + Phosphatidylglycerophosphate (ditetradecanoyl, n-C14:0) [periplasm]. Phosphatidylglycerophosphate transport via ABC system (n-C14:0, periplasm), encoded by WP_011902453.1 or WP_011902515.1.
- ATP [cytosol] + H2O [cytosol] + Phosphatidylglycerophosphate (ditetradec-7-enoyl, n-C14:1) [cytosol] => ADP [cytosol] + H+ [cytosol] + Phosphate [cytosol] + Phosphatidylglycerophosphate (ditetradec-7-enoyl, n-C14:1) [periplasm]. Phosphatidylglycerophosphate transport via ABC system (n-C14:1, periplasm), encoded by WP_011902453.1 or WP_011902515.1.
- ATP [cytosol] + H2O [cytosol] + Phosphatidylglycerophosphate (dihexadecanoyl, n-C16:0) [cytosol] => ADP [cytosol] + H+ [cytosol] + Phosphate [cytosol] + Phosphatidylglycerophosphate (dihexadecanoyl, n-C16:0) [periplasm]. Phosphatidylglycerophosphate transport via ABC system (n-C16:0, periplasm), encoded by WP_011902453.1 or WP_011902515.1.
- ATP [cytosol] + H2O [cytosol] + Phosphatidylglycerophosphate (dihexadec-9-enoyl, n-C16:1) [cytosol] => ADP [cytosol] + H+ [cytosol] + Phosphate [cytosol] + Phosphatidylglycerophosphate (dihexadec-9-enoyl, n-C16:1) [periplasm]. Phosphatidylglycerophosphate transport via ABC system (n-C16:1, periplasm), encoded by WP_011902453.1 or WP_011902515.1.
- ATP [cytosol] + H2O [cytosol] + Phosphatidylglycerophosphate (dioctadecanoyl, n-C18:0) [cytosol] => ADP [cytosol] + H+ [cytosol] + Phosphate [cytosol] + Phosphatidylglycerophosphate (dioctadecanoyl, n-C18:0) [periplasm]. Phosphatidylglycerophosphate transport via ABC system (n-C18:0, periplasm), encoded by WP_011902453.1 or WP_011902515.1.
- ATP [cytosol] + H2O [cytosol] + Phosphatidylglycerophosphate (dioctadec-11-enoyl, n-C18:1) [cytosol] => ADP [cytosol] + H+ [cytosol] + Phosphate [cytosol] + Phosphatidylglycerophosphate (dioctadec-11-enoyl, n-C18:1) [periplasm]. Phosphatidylglycerophosphate transport via ABC system (n-C18:1, periplasm), encoded by WP_011902453.1 or WP_011902515.1.
- H2O [cytosol] + Diphosphate [cytosol] => 2 Phosphate [cytosol] + H+ [periplasm]. Inorganic diphosphatase (one proton translocation) (periplasm) (EC 3.6.1.1), encoded by WP_011902529.1.
- H+ [periplasm] + Phenylpropanoate [periplasm] <=> H+ [cytosol] + Phenylpropanoate [cytosol]. 3-phenylpropionate transport via proton symport, reversible (periplasm), encoded by WP_011902817.1.
- ATP [cytosol] + H2O [cytosol] + L-Prolinylglycine [periplasm] => ADP [cytosol] + H+ [cytosol] + Phosphate [cytosol] + L-Prolinylglycine [cytosol]. L-Prolinylglycine (Pro-Gly) transport via ABC system (periplasm), no gene assigned.
- H+ [periplasm] + L-Proline [periplasm] <=> H+ [cytosol] + L-Proline [cytosol]. L-proline reversible transport via proton symport (periplasm), encoded by WP_011901977.1 or WP_011903398.1.
- ATP [cytosol] + H2O [cytosol] + Putrescine [periplasm] => ADP [cytosol] + H+ [cytosol] + Phosphate [cytosol] + Putrescine [cytosol]. Putrescine transport via ABC system (periplasm) (EC 3.6.3.31), encoded by WP_011902624.1.
- Ornithine [cytosol] + Putrescine [periplasm] <=> Putrescine [cytosol] + Ornithine [periplasm]. Putrescine/ornithine antiporter (periplasm), no gene assigned.
- 2 H+ [periplasm] + Succinate [periplasm] => 2 H+ [cytosol] + Succinate [cytosol]. Succinate transport via proton symport (2 H) (periplasm), encoded by WP_011903868.1.
- ATP [cytosol] + H2O [cytosol] + L-Threonine [periplasm] => ADP [cytosol] + H+ [cytosol] + Phosphate [cytosol] + L-Threonine [cytosol]. L-threonine transport via ABC system (periplasm), encoded by WP_011902203.1 and WP_011903564.1 and WP_011903565.1 and WP_011903566.1 and WP_048812027.1.
- ATP [cytosol] + H2O [cytosol] + L-Valine [periplasm] => ADP [cytosol] + H+ [cytosol] + Phosphate [cytosol] + L-Valine [cytosol]. L-valine transport via ABC system (periplasm), encoded by (WP_011901858.1 and WP_011902201.1 and WP_011902203.1 and WP_011903386.1 and WP_048812205.1) or (WP_011902203.1 and WP_011903564.1 and WP_011903565.1 and WP_011903566.1 and WP_048812027.1).
- L-Arabinose [periplasm] + H+ [periplasm] <=> L-Arabinose [cytosol] + H+ [cytosol]. L-arabinose transport via proton symport (periplasm), no gene assigned.
- L-Arabinose [cytosol] + H+ [periplasm] => H+ [cytosol] + L-Arabinose [periplasm]. L-arabinose transport via proton antiport (periplasm), encoded by WP_011903116.1.
- H+ [periplasm] + Arsenate [periplasm] <=> Arsenate [cytosol] + H+ [cytosol]. Arsenate reversible transport via symport (periplasm), encoded by WP_011903243.1.
- Arsenate [cytosol] + Sodium [periplasm] => Sodium [cytosol] + Arsenate [periplasm]. Arsenate transporter via sodium antiport (periplasm), encoded by WP_011903415.1.
- D-Carnitine [periplasm] + H+ [periplasm] <=> D-Carnitine [cytosol] + H+ [cytosol]. D-carnitine outward transport (H+ antiport), encoded by WP_011901977.1 or WP_011903398.1.
- D-Carnitine [cytosol] + L-Carnitine [periplasm] => L-Carnitine [cytosol] + D-Carnitine [periplasm]. L-carnitine/D-carnitine antiporter (periplasm), no gene assigned.
- ATP [cytosol] + H2O [cytosol] + L-Cysteine [periplasm] => ADP [cytosol] + L-Cysteine [cytosol] + H+ [cytosol] + Phosphate [cytosol]. L-cysteine uptake via ABC system (periplasm) (EC 3.6.3.21), no gene assigned.
- L-Cysteine [cytosol] => L-Cysteine [periplasm]. L-cysteine export via facilitated transport, encoded by WP_011902199.1.
- H+ [cytosol] + Indole [cytosol] => H+ [periplasm] + Indole [periplasm]. Indole transport via proton symport, irreversible (periplasm), encoded by WP_011902866.1 or WP_048812088.1 or (WP_011902711.1 and WP_048812088.1) or (WP_011902104.1 and WP_011902711.1 and WP_048812088.1).
- H+ [periplasm] + Indole [periplasm] <=> H+ [cytosol] + Indole [cytosol]. Indole transport via proton symport, reversible (periplasm), no gene assigned.
- Lactose [cytosol] + H+ [periplasm] => H+ [cytosol] + Lactose [periplasm]. Lactose transport via proton aniport (periplasm), encoded by WP_011903116.1.
- H+ [periplasm] + Lactose [periplasm] <=> H+ [cytosol] + Lactose [cytosol]. Lactose transport via proton symport (periplasm), no gene assigned.
- H+ [periplasm] + Melibiose [periplasm] => H+ [cytosol] + Melibiose [cytosol]. Melibiose transport in via symport (periplasm), no gene assigned.
- Melibiose [cytosol] + H+ [periplasm] => H+ [cytosol] + Melibiose [periplasm]. Melibiose transport in via antiport (periplasm), encoded by WP_011903116.1.

Subsystem: Transport, Inner Membrane